Spermidine biosynthesis in Halobacillus aidingensis

Class: Amine and polyamine biosynthesis. Proteins placed by automatic annotation (unreviewed entries).

Sub-pathway: spermidine from putrescine
Step 1 of 1: spermidine synthase (EC 2.5.1.16). Genes: speE (SAMN05421677_10171, A0A1H0E2F5), speE (SAMN05421677_13918, A0A1H0VNN0)
  S-adenosyl 3-(methylsulfanyl)propylamine + putrescine = S-methyl-5'-thioadenosine + spermidine + H(+) [RHEA:12721]
